polyhydroxybutanoate biosynthesis in Paragemmobacter aquarius
Subsystem of Gemmobacter-aquarius (paromita98/RECONSTRUCTION-OF-GENOME-SCALE-METABOLIC-MODEL), a genome-scale metabolic model of Paragemmobacter aquarius. It holds 11 reactions and 6 genes.

- 2 Acetyl-CoA <=> CoA + Acetoacetyl-CoA in the cytosol. Acetyl-CoA:acetyl-CoA C-acetyltransferase (EC 2.3.1.9), encoded by NZ_CP028918_1_103069_101873 or NZ_CP028918_1_300559_301755 or NZ_CP028918_1_3120854_3119691 or NZ_CP028918_1_3271499_3272707.
- H+ + NADPH + Acetoacetyl-CoA => NADP + (R)-3-Hydroxybutanoyl-CoA in the cytosol. (R)-3-Hydroxybutanoyl-CoA:NADP+ oxidoreductase (EC 1.1.1.36), encoded by NZ_CP028918_1_3273665_3275830.
- 2 H+ + NADPH + Acetoacetyl-CoA => NADP + 3-Hydroxybutanoyl-CoA in the cytosol. (S)-3-Hydroxybutanoyl-CoA:NADP+ oxidoreductase (EC 1.1.1.36), encoded by NZ_CP028918_1_3273665_3275830 or NZ_CP028918_1_375209_374370.
- NAD + M_3_Hydroxybutyryl_CoA <=> 2 H+ + NADH + Acetoacetyl-CoA in the cytosol. 3_Hydroxybutyryl_CoA_reductase (EC 1.1.1.36), encoded by NZ_CP028918_1_3273665_3275830.
- Acetyl-CoA + Butyryl-CoA <=> CoA + 3-Oxohexanoyl-CoA in the cytosol. butanoyl-CoA:acetyl-CoA C-butanoyltransferase (EC 2.3.1.9, 2.3.1.16), no gene assigned.
- H+ + NADPH + 3-Oxohexanoyl-CoA <=> NADP + (R)-Hydroxyhexanoyl-CoA in the cytosol. (3R)-3-Hydroxyacyl-CoA:NADP+ oxidoreductase (EC 1.1.1.36), encoded by NZ_CP028918_1_3273665_3275830.
- NADP + (R)-3-Hydroxyacyl-CoA <=> H+ + NADPH + 3-Oxoacyl-CoA in the cytosol. (3R)-3-Hydroxyacyl-CoA:NADP+ oxidoreductase (EC 1.1.1.36), encoded by NZ_CP028918_1_3273665_3275830.
- H+ + NADPH + 3-Oxodecanoyl-CoA <=> NADP + (R)-Hydroxydecanoyl-CoA in the cytosol. (3R)-3-Hydroxyacyl-CoA:NADP+ oxidoreductase (EC 1.1.1.36), encoded by NZ_CP028918_1_3273665_3275830.
- H+ + NADPH + 3-Oxododecanoyl-CoA <=> NADP + (R)-3-Hydroxydodecanoyl-CoA in the cytosol. (R)-Hydroxyacyl-CoA:NADP oxidoreductase (EC 1.1.1.36), encoded by NZ_CP028918_1_3273665_3275830.
- H+ + NADPH + 3-Oxotetradecanoyl-CoA <=> NADP + (R)-3-hydroxytetradecanoyl-coa in the cytosol. (3R)-3-Hydroxyacyl-CoA:NADP+ oxidoreductase (EC 1.1.1.36), encoded by NZ_CP028918_1_3273665_3275830.
- H+ + NADPH + 3-Oxooctanoyl-CoA <=> NADP + (R)-Hydroxyoctanoyl-CoA in the cytosol. (3R)-3-Hydroxyacyl-CoA:NADP+ oxidoreductase (EC 1.1.1.36), encoded by NZ_CP028918_1_3273665_3275830.